Organism: Candidatus Amoebophilus asiaticus 5a2. Proteins placed by automatic annotation (unreviewed entries).

Sub-pathway: malonyl-CoA from acetyl-CoA
Step 1 of 1: biotin carboxylase (EC 6.3.4.14). Genes: Aasi_0716 (B3ESA1)
  N(6)-biotinyl-L-lysyl-[protein] + hydrogencarbonate + ATP = N(6)-carboxybiotinyl-L-lysyl-[protein] + ADP + phosphate + H(+) [RHEA:13501]
Step 1 of 1: acetyl-CoA carboxytransferase (EC 2.1.3.15). Genes: accA (Aasi_0321, B3ERA3)
  N(6)-carboxybiotinyl-L-lysyl-[protein] + acetyl-CoA = N(6)-biotinyl-L-lysyl-[protein] + malonyl-CoA [RHEA:54728]

Pathway: malonyl-CoA biosynthesis (lipid metabolism) in Candidatus Amoebophilus asiaticus 5a2.
